Organism: Tripterygium wilfordii
Source: MapMan bin assignment (PLAZA 5.0)

Genes assigned to this bin (1):
- TWI38G0963

MapMan bin: Lipid metabolism > glycerolipid biosynthesis > cardiolipin > cardiolipin synthase
Identifier: 5.2.8.1
Parent bin: Lipid metabolism > glycerolipid biosynthesis > cardiolipin
